D-ribose degradation in Geomicrobium halophilum

Class: Carbohydrate metabolism. Proteins placed by automatic annotation (unreviewed entries).

Sub-pathway: D-ribose 5-phosphate from beta-D-ribopyranose
Step 2 of 2: ribokinase (EC 2.7.1.15). Genes: rbsK (HNR44_000395, A0A841PMJ0)
  D-ribose + ATP = D-ribose 5-phosphate + ADP + H(+) [RHEA:13697]

Not placed at a step:
Member: deoxyribokinase (EC 2.7.1.229). Genes: deoK (HNR44_003428, A0A841PXI8)
  2-deoxy-D-ribose + ATP = 2-deoxy-D-ribose 5-phosphate + ADP + H(+) [RHEA:30871]
